A KEGG organism pathway
Organism: Granulicella tundricola (Prokaryotes > Bacteria > Acidobacteriota > Granulicella)
Derived from the reference map by orthology, which does not show that the pathway is active here.

[Reactions]
* 3-Hydroxy-L-kynurenine => 3-Hydroxyanthranilate. 3-Hydroxy-L-kynurenine + H2O <=> 3-Hydroxyanthranilate + L-Alanine (R02668, EC 3.7.1.3). Catalysed by kynureninase: AciX9_1734.
* 5-Hydroxy-L-tryptophan => Serotonin. 5-Hydroxy-L-tryptophan <=> Serotonin + CO2 (R02701, EC 4.1.1.28). Catalysed by aromatic-L-amino-acid/L-tryptophan decarboxylase: AciX9_2090.
* L-Tryptophan => Tryptamine. L-Tryptophan <=> Tryptamine + CO2 (R00685, EC 4.1.1.105, 4.1.1.28). Catalysed by aromatic-L-amino-acid/L-tryptophan decarboxylase: AciX9_2090.
* 3-Hydroxyanthranilate => Cinnavalininate. 2 3-Hydroxyanthranilate + 4 Oxygen <=> Cinnavalininate + 2 Superoxide + 2 Hydrogen peroxide + 2 H+ (R02670, EC 1.11.1.21, 1.11.1.6). Catalysed by catalase: AciX9_0705, AciX9_1068; catalase-peroxidase: AciX9_4037.
* (Indol-3-yl)acetamide => Indole-3-acetate. (Indol-3-yl)acetamide + H2O <=> Indole-3-acetate + Ammonia (R03096, EC 3.5.1.4). Catalysed by amidase: AciX9_3831, AciX9_0611, AciX9_4178.
* L-Formylkynurenine => Formylanthranilate. L-Formylkynurenine + H2O <=> Formylanthranilate + L-Alanine (R03936, EC 3.7.1.3). Catalysed by kynureninase: AciX9_1734.
* L-Kynurenine => Anthranilate. L-Kynurenine + H2O <=> Anthranilate + L-Alanine (R00987, EC 3.7.1.3). Catalysed by kynureninase: AciX9_1734.
* 3-Hydroxykynurenamine => 4,8-Dihydroxyquinoline. 3-Hydroxykynurenamine + Oxygen <=> 4,8-Dihydroxyquinoline + Ammonia + Hydrogen peroxide (R04907, EC 1.4.3.4). Catalysed by monoamine oxidase: AciX9_2902.
* 2-Oxoadipate => Glutaryl-CoA. 2-Oxoadipate + CoA + NAD+ <=> Glutaryl-CoA + CO2 + NADH + H+ (R01933, EC 1.2.1.-). Catalysed by dihydrolipoyl dehydrogenase: AciX9_0020.
* Acetoacetyl-CoA => Acetyl-CoA. 2 Acetyl-CoA <=> CoA + Acetoacetyl-CoA (R00238, EC 2.3.1.9). Catalysed by acetyl-CoA C-acetyltransferase: AciX9_1021.
* 5-Hydroxykynurenine => 5-Hydroxykynurenamine. 5-Hydroxykynurenamine + CO2 <=> 5-Hydroxykynurenine (R04909, EC 4.1.1.28). Catalysed by aromatic-L-amino-acid/L-tryptophan decarboxylase: AciX9_2090.
* 5-Hydroxykynurenamine => 4,6-Dihydroxyquinoline. 5-Hydroxykynurenamine + H2O + Oxygen <=> 4,6-Dihydroxyquinoline + Ammonia + Hydrogen peroxide + H2O (R04908, EC 1.4.3.4). Catalysed by monoamine oxidase: AciX9_2902.
* Serotonin => 5-Hydroxyindoleacetaldehyde. Serotonin + H2O + Oxygen <=> 5-Hydroxyindoleacetaldehyde + Ammonia + Hydrogen peroxide (R02908, EC 1.4.3.4). Catalysed by monoamine oxidase: AciX9_2902.
* Tryptamine => Indole-3-acetaldehyde. Tryptamine + H2O + Oxygen <=> Indole-3-acetaldehyde + Ammonia + Hydrogen peroxide (R02173, EC 1.4.3.4). Catalysed by monoamine oxidase: AciX9_2902.

Name of this pathway: Tryptophan metabolism - Granulicella tundricola
KEGG pathway acm00380
Class: Metabolism > Amino acid metabolism
